# RNA biosynthesis > transcriptional activation > HSF (heat shock) transcription factor

Organism: Ostreococcus lucimarinus
Source: MapMan bin assignment (Mercator4 X4, Ensembl Plants 39)

Genes assigned to this bin (1):
- OSTLU_8561 (hypothetical protein)

Identifier: 15.7.13
Parent bin: RNA biosynthesis > transcriptional activation
